One subsystem of Gut microbiome atlas model msp_0933, a genome-scale metabolic model of unclassified Blautia (metagenomic species pangenome msp_0933): 5 reactions.
The model file names no subsystems; reactions are grouped by the subsystem or pathway that their identifiers have in BiGG, VMH, KEGG or MetaCyc, so a group may be only a fragment of its pathway.

- H2O + NAD + Glycolaldehyde -> NADH + 2 H+ + Glycolate in the cytosol. glycolaldehyde:NAD+ oxidoreductase (EC 1.2.1.21), no gene assigned.
- O2 + Glycolate -> H2O2 + Glyoxalate in the cytosol. (S)-2-Hydroxy-acid:oxygen 2-oxidoreductase (EC 1.1.3.15), no gene assigned.
- NADH + Glyoxalate + H+ -> NAD + Glycolate in the cytosol. Glycolate:NAD+ oxidoreductase (EC 1.1.1.26, 1.1.1.29), no gene assigned.
- H2O + 2-Phosphoglycolate -> Phosphate + H+ + Glycolate in the cytosol. 2-Phosphoglycolate phosphohydrolase (EC 3.1.3.18), no gene assigned.
- 2-Oxoglutarate + L-Glutamine + 2 H+ + 2 Reducedferredoxin -> 2 L-Glutamate + 2 Oxidizedferredoxin in the cytosol. L-Glutamate:ferredoxin oxidoreductase (transaminating) (EC 1.4.7.1), no gene assigned.

Subsystem: Glyoxylate and dicarboxylate metabolism